Organism: Utricularia gibba
Source: MapMan bin assignment (PLAZA 5.0)

Genes assigned to this bin (1):
- unitig_8.g3554

MapMan bin: Protein biosynthesis > organelle machinery > mitochondrial ribosome > large ribosomal subunit proteome > component mtRPL22
Identifier: 17.7.1.1.21
Parent bin: Protein biosynthesis > organelle machinery > mitochondrial ribosome > large ribosomal subunit proteome
